Glycogen biosynthesis in Urechidicola croceus

Class: Glycan biosynthesis. Proteins placed by automatic annotation (unreviewed entries).

Member: starch synthase (EC 2.4.1.21). Genes: glgA (LPB138_12320, A0A1D8PA35)
  [(1->4)-alpha-D-glucosyl](n) + ADP-alpha-D-glucose = [(1->4)-alpha-D-glucosyl](n+1) + ADP + H(+) [RHEA:18189]
Other members. Genes: glgB (LPB138_12310, A0A1D8PA28)
